sphingosine and sphingosine-1-phosphate metabolism in Chlorella ohadii
Subsystem of Chlorella Ohadii GEM (fayazsoleymani/c_ohadii_GEM), a genome-scale metabolic model of Chlorella ohadii. It holds 4 reactions and 11 genes.
The model file names no subsystems; reactions are grouped by the subsystem or pathway that their identifiers have in BiGG, VMH, KEGG or MetaCyc, so a group may be only a fragment of its pathway.

1. coumaroyl coenzyme A reductase (arm_RXN-1101), EC 1.2.1.44
   NADPH [cytoplasm] + (E)-4-coumaroyl-CoA [cytoplasm] + H+ [cytoplasm] => pmet_RXN-1101 [0]
   Genes: KAI7838215.1 or KAI7843560.1
   KEGG R01615

2. sphingosine kinase (RXN3DJ-11417), EC 2.7.1.91
   sphingosine [cytoplasm] + ATP [cytoplasm] + 3.20425e-05 prot_KAI7845407.1 [0] => sphingosine 1-phosphate [cytoplasm] + H+ [cytoplasm] + ADP [cytoplasm]
   Genes: KAI7836794.1
   KEGG R01926

3. ferulate coenzyme A ligase;feruloyl-CoA synthetase (6.2.1.34-RXN), EC 6.2.1.34
   CoA + ferulate + ATP => AMP + feruloyl-CoA + diphosphate  (cytoplasm)
   Genes: KAI7843602.1 or KAI7846029.1 or KAI7840018.1 or KAI7843215.1
   KEGG R02194

4. perillyl aldehyde dehydrogenase (RXN-14280), EC 1.2.1.3
   CPD-1084 + NAD+ + H2O => CPD-12443 + NADH + 2 H+  (cytoplasm)
   Genes: KAI7838277.1 or KAI7843054.1 or KAI7843680.1 or KAI7845087.1
   KEGG R06366